Terpenoid backbone biosynthesis in Coprococcus hominis (ex Arizal et al. 2022)
Subsystem of 2763670.3 (emmamglass/ProbioticsAndWomensHealth), a genome-scale metabolic model of Coprococcus hominis (ex Arizal et al. 2022). It holds 12 reactions and 11 genes.
The model file names no subsystems; reactions are grouped by the subsystem or pathway that their identifiers have in BiGG, VMH, KEGG or MetaCyc, so a group may be only a fragment of its pathway.
The model names genes by KEGG entries, such as coo:CCU_24780. These are probably homologs, not this organism's own genes.

1. (E)-4-hydroxy-3-methylbut-2-en-1-yl-diphosphate:oxidized ferredoxin (rxn32619_c), EC 1.17.7.1
   2-C-methyl-D-erythritol2-4-cyclodiphosphate + 2 Reducedferredoxin + 2 H+ <=> 2 Oxidizedferredoxin + H2O + 1-Hydroxy-2-methyl-2-butenyl 4-diphosphate  (cytosol)
   Genes: coo:CCU_24780

2. (E)-4-hydroxy-3-methylbut-2-en-1-yl diphosphate reductase (rxn26481_c), EC 1.17.1.2
   1-Hydroxy-2-methyl-2-butenyl 4-diphosphate + NADH + H+ => DMAPP + H2O + NAD  (cytosol)
   Genes: ccoh:SAMEA4530647_1133 or sth:STH1670

3. (2E,6E)-farnesyl diphosphate synthetase (rxn38135_c), EC 2.5.1.1
   Isopentenyldiphosphate + DMAPP => PPi + H+ + Geranyldiphosphate  (cytosol)
   Genes: coo:CCU_06920

4. (2E,6E)-farnesyl diphosphate synthase (rxn38104_c), EC 2.5.1.10
   Geranyldiphosphate + Isopentenyldiphosphate => PPi + H+ + Farnesyldiphosphate  (cytosol)
   Genes: coo:CCU_06920

5. Heppp Synthase (rxn29019_c), EC 2.5.1.30
   Farnesyldiphosphate + 4 Isopentenyldiphosphate => all-trans-Heptaprenyl diphosphate + 4 PPi + 4 H+  (cytosol)
   Genes: rto:RTO_07790 or sth:STH903

6. Trans,Trans-Farnesyl-Diphosphate:Isopentenyl-Diphosphate Farnesyltranstransferase (rxn38099_c), EC 2.5.1.29
   Isopentenyldiphosphate + Farnesyldiphosphate => Geranylgeranyl diphosphate + PPi + H+  (cytosol)
   Genes: coo:CCU_06920

7. Isopentenylpyrophosphate Isomerase (rxn19936_c), EC 5.3.3.2
   Isopentenyldiphosphate <=> DMAPP  (cytosol)
   Genes: rhr:CKA34_05780

8. (E)-4-hydroxy-3-methylbut-2-en-1-yl diphosphate reductase (rxn19956_c), EC 1.17.1.2
   NADPH + H+ + 1-Hydroxy-2-methyl-2-butenyl 4-diphosphate => Isopentenyldiphosphate + H2O + NADP  (cytosol)
   Genes: ccoh:SAMEA4530647_1133 or sth:STH1670

9. Di-Trans,Poly-Cis-Decaprenyl-Diphosphate:Isopentenyl-Diphosphate (rxn32376_c), EC 2.5.1.31
   trans,trans,cis-Geranylgeranyl diphosphate + 7 Isopentenyldiphosphate => Bactoprenyl diphosphate + 7 PPi + 7 H+  (cytosol)
   Genes: ehl:EHLA_0933

10. Cdp-Me Kinase (rxn27525_c), EC 2.7.1.148
   4--cytidine5-diphospho-2-C-methyl-D-erythritol + ATP <=> 2-phospho-4--cytidine5-diphospho-2-C-methyl-D-erythritol + ADP + H+  (cytosol)
   Genes: bprl:CL2_20690

11. 2-C-methyl-D-erythritol 2,4-cyclodiphosphate synthase (rxn28646_c), EC 4.6.1.12
   CMP + 2-C-methyl-D-erythritol2-4-cyclodiphosphate => 2-phospho-4--cytidine5-diphospho-2-C-methyl-D-erythritol  (cytosol)
   Genes: rgn:RGna_01095

12. 1-Deoxy-D-xylulose-5-phosphate isomeroreductase (rxn19646_c), EC 1.1.1.267
   2-C-methyl-D-erythritol4-phosphate + NADP <=> NADPH + H+ + 1-deoxy-D-xylulose5-phosphate  (cytosol)
   Genes: coo:CCU_24760